Organism: Mus musculus
Source: Rat Genome Database disease ontology annotations
Evidence codes: ISO sequence orthology

Genes annotated directly (1):
- Lrp5 (low density lipoprotein receptor-related protein 5): ISO from CTD; ISO from OMIM; ISO from ClinVar PMID:11719191

Disease: exudative vitreoretinopathy 4
An exudative vitreoretinopathy that has material basis in homozygous, compound heterozygous, or heterozygous mutation in the LRP5 gene on chromosome 11q13.2.
Identifier: DOID:0111411
Synonyms: EVR4
Parent terms: is a exudative vitreoretinopathy; is a autosomal genetic disease
